A KEGG organism pathway
Organism: Pseudozyma flocculosa (Eukaryotes > Fungi > Basidiomycetes > Ustilaginomycetes)
Genes are placed on KEGG's reference pathway by orthology. The organism may not use every step.

Genes
PFL1_04754: hypothetical protein [K06236]
PFL1_04489: hypothetical protein [K19720]
PFL1_05498: hypothetical protein [K19720]
PFL1_01803: hypothetical protein [K01539; EC 7.2.2.13]
PFL1_06511: hypothetical protein [K10352]
PFL1_06286: hypothetical protein [K10364]
PFL1_05224: hypothetical protein [K10365]
PFL1_06561: hypothetical protein [K01689; EC 4.2.1.11]
PFL1_03793: hypothetical protein [K01490; EC 3.5.4.6]

Name of this pathway: Cytoskeleton in muscle cells - Pseudozyma flocculosa
KEGG pathway pfp04820
Class: Cellular Processes > Cell motility
